Purine and Pyrimidine Biosynthesis in Polaribacter reichenbachii 6Alg 8T
Subsystem of EMBL GEMs Polaribacter reichenbachii 6Alg 8T, a genome-scale metabolic model of Polaribacter reichenbachii 6Alg 8T. It holds 23 reactions and 20 genes.
The model file names no subsystems; reactions are grouped by the subsystem or pathway that their identifiers have in BiGG, VMH, KEGG or MetaCyc, so a group may be only a fragment of its pathway.

- L-Aspartate + Carbamoyl phosphate → N-Carbamoyl-L-aspartate + H+ + Phosphate in the cytosol. Aspartate carbamoyltransferase (EC 2.1.3.2), encoded by WP_068358313.1.
- (S)-Dihydroorotate + H2O ⇌ N-Carbamoyl-L-aspartate + H+ in the cytosol. Dihydroorotase (EC 3.5.2.3), encoded by WP_068361582.1 or WP_068364513.1.
- ATP + L-Glutamine + H2O + UTP → ADP + CTP + L-Glutamate + 2 H+ + Phosphate in the cytosol. CTP synthase (glutamine) (EC 6.3.4.2), encoded by WP_068364983.1.
- (S)-Dihydroorotate + Ubiquinone-8 → Orotate + Ubiquinol-8 in the cytosol. Dihydoorotic acid dehydrogenase (quinone8), encoded by WP_068364344.1.
- Orotidine 5'-phosphate + Diphosphate ⇌ Orotate + 5-Phospho-alpha-D-ribose 1-diphosphate in the cytosol. Orotate phosphoribosyltransferase (EC 2.4.2.10), encoded by WP_068358472.1.
- L-Glutamine + H2O + 5-Phospho-alpha-D-ribose 1-diphosphate → L-Glutamate + Diphosphate + 5-Phospho-beta-D-ribosylamine in the cytosol. Glutamine phosphoribosyldiphosphate amidotransferase (EC 2.4.2.14), encoded by WP_068357044.1.
- ATP + Glycine + 5-Phospho-beta-D-ribosylamine ⇌ ADP + N1-(5-Phospho-D-ribosyl)glycinamide + H+ + Phosphate in the cytosol. Phosphoribosylglycinamide synthase (EC 6.3.4.13), encoded by WP_068362509.1.
- 10-Formyltetrahydrofolate + N1-(5-Phospho-D-ribosyl)glycinamide ⇌ N2-Formyl-N1-(5-phospho-D-ribosyl)glycinamide + H+ + 5,6,7,8-Tetrahydrofolate in the cytosol. Phosphoribosylglycinamide formyltransferase (EC 2.1.2.2), encoded by WP_068360997.1.
- ATP + N2-Formyl-N1-(5-phospho-D-ribosyl)glycinamide + L-Glutamine + H2O → ADP + 2-(Formamido)-N1-(5-phospho-D-ribosyl)acetamidine + L-Glutamate + H+ + Phosphate in the cytosol. Phosphoribosylformylglycinamidine synthase (EC 6.3.5.3), encoded by WP_068364214.1.
- ATP + 2-(Formamido)-N1-(5-phospho-D-ribosyl)acetamidine → ADP + 5-amino-1-(5-phospho-D-ribosyl)imidazole + 2 H+ + Phosphate in the cytosol. Phosphoribosylaminoimidazole synthase (EC 6.3.3.1), encoded by WP_068356217.1 or WP_068362509.1.
- 10-Formyltetrahydrofolate + 5-Amino-1-(5-Phospho-D-ribosyl)imidazole-4-carboxamide ⇌ 5-Formamido-1-(5-phospho-D-ribosyl)imidazole-4-carboxamide + 5,6,7,8-Tetrahydrofolate in the cytosol. Phosphoribosylaminoimidazolecarboxamide formyltransferase (EC 2.1.2.3), encoded by WP_068362832.1.
- H2O + IMP ⇌ 5-Formamido-1-(5-phospho-D-ribosyl)imidazole-4-carboxamide in the cytosol. IMP cyclohydrolase (EC 3.5.4.10), encoded by WP_068362832.1.
- (S)-Dihydroorotate + Menaquinone 8 → Menaquinol 8 + Orotate in the cytosol. Dihydroorotic acid (menaquinone-8), encoded by WP_068364344.1.
- H+ + Orotidine 5'-phosphate → CO2 + UMP in the cytosol. Orotidine-5'-phosphate decarboxylase (EC 4.1.1.23), encoded by WP_068355610.1.
- 5-amino-1-(5-phospho-D-ribosyl)imidazole-4-carboxylate + L-Aspartate + ATP → (S)-2-[5-Amino-1-(5-phospho-D-ribosyl)imidazole-4-carboxamido]succinate + ADP + H+ + Phosphate in the cytosol. Phosphoribosylaminoimidazolesuccinocarboxamide synthase (EC 6.3.2.6), encoded by WP_068357443.1.
- (S)-2-[5-Amino-1-(5-phospho-D-ribosyl)imidazole-4-carboxamido]succinate ⇌ 5-Amino-1-(5-Phospho-D-ribosyl)imidazole-4-carboxamide + Fumarate in the cytosol. Adenylosuccinate lyase (EC 4.3.2.2), encoded by WP_068364434.1.
- N6-(1,2-Dicarboxyethyl)-AMP ⇌ AMP + Fumarate in the cytosol. Adenylsuccinate lyase (EC 4.3.2.2), encoded by WP_068364434.1.
- L-Aspartate + GTP + IMP → N6-(1,2-Dicarboxyethyl)-AMP + GDP + 2 H+ + Phosphate in the cytosol. Adenylosuccinate synthase (EC 6.3.4.4), encoded by WP_068360265.1.
- DATP + GMP ⇌ DADP + GDP in the cytosol. Guanylate kinase  GMPdATP (EC 2.7.4.8), encoded by WP_068360737.1.
- GMP + 2 H+ + NADPH → IMP + NADP+ + Ammonium in the cytosol. GMP reductase (EC 1.7.1.7), encoded by WP_068360116.1.
- H2O + IMP + NAD+ → H+ + NADH + Xanthosine 5'-phosphate in the cytosol. IMP dehydrogenase (EC 1.1.1.205), encoded by WP_068360618.1.
- ATP + Ammonium + Xanthosine 5'-phosphate → AMP + GMP + 2 H+ + Diphosphate in the cytosol. GMP synthase (EC 6.3.5.2), encoded by WP_068359503.1.
- ATP + L-Glutamine + H2O + Xanthosine 5'-phosphate → AMP + L-Glutamate + GMP + 2 H+ + Diphosphate in the cytosol. GMP synthase (EC 6.3.5.2), encoded by WP_068359503.1.